Biosynthesis of unsaturated fatty acids - Glaciecola sp. 4H-3-7+YE-5
KEGG pathway gag01040
Organism: Glaciecola sp. 4H-3-7+YE-5 (Prokaryotes > Bacteria > other Gammaproteobacteria > Glaciecola)
Derived from the reference map by orthology, which does not show that the pathway is active here.
Class: Metabolism > Lipid metabolism

## Reactions
* Palmitoyl-CoA => Hexadecanoic acid. Palmitoyl-CoA + H2O <=> CoA + Hexadecanoic acid (R01274, EC 3.1.2.2, 3.1.2.20, 3.1.2.-). Catalysed by acyl-CoA thioesterase I: Glaag_1412; acyl-CoA thioesterase II: Glaag_2227; acyl-CoA thioesterase: Glaag_0460.
* Stearoyl-CoA => Oleoyl-CoA. Stearoyl-CoA + 2 Ferrocytochrome b5 + Oxygen + 2 H+ <=> Oleoyl-CoA + 2 Ferricytochrome b5 + 2 H2O (R02222, EC 1.14.19.1). Catalysed by stearoyl-CoA desaturase (Delta-9 desaturase): Glaag_0258.
* Palmitoyl-CoA => Palmitoleoyl-CoA. Palmitoyl-CoA + 2 Ferrocytochrome b5 + Oxygen + 2 H+ <=> Palmitoleoyl-CoA + 2 Ferricytochrome b5 + 2 H2O (R12173, EC 1.14.19.1). Catalysed by stearoyl-CoA desaturase (Delta-9 desaturase): Glaag_0258.

## Compounds on the reference map, across all species
Palmitoyl-CoA; Arachidonate; Hexadecanoic acid; Stearoyl-CoA; Oleoyl-CoA; (9Z)-Octadecenoic acid; Oleoyl-[acyl-carrier protein]; Octadecanoic acid; Linoleate; Eicosanoyl-CoA; Linoleoyl-CoA; Arachidonyl-CoA; gamma-Linolenoyl-CoA; Dihomo-gamma-linolenate; 8,11,14-Eicosatrienoyl-CoA; Octadecanoyl-[acyl-carrier protein]; Hexadecanoyl-[acp]; Icosanoic acid; (6Z,9Z,12Z)-Octadecatrienoic acid; (9Z,12Z,15Z)-Octadecatrienoic acid; (5Z,8Z,11Z,14Z,17Z)-Icosapentaenoic acid; (4Z,7Z,10Z,13Z,16Z,19Z)-Docosahexaenoic acid; Docosanoic acid; Erucic acid; Tetracosanoic acid; (15Z)-Tetracosenoic acid; Linoleoyl-[acyl-carrier protein]; alpha-Linolenoyl-ACP; (9Z,12Z,15Z)-Octadecatrienoyl-CoA; (6Z,9Z,12Z,15Z)-Octadecatetraenoyl-CoA; (8Z,11Z,14Z,17Z)-Icosatetraenoyl-CoA; (5Z,8Z,11Z,14Z,17Z)-Icosapentaenoyl-CoA; (7Z,10Z,13Z,16Z,19Z)-Docosapentaenoyl-CoA; (9Z,12Z,15Z,18Z,21Z)-Tetracosapentaenoyl-CoA; (6Z,9Z,12Z,15Z,18Z,21Z)-Tetracosahexaenoyl-CoA; (4Z,7Z,10Z,13Z,16Z,19Z)-Docosahexaenoyl-CoA; (7Z,10Z,13Z,16Z)-Docosatetraenoyl-CoA; (9Z,12Z,15Z,18Z)-Tetracosatetraenoyl-CoA; (6Z,9Z,12Z,15Z,18Z)-Tetracosapentaenoyl-CoA; (4Z,7Z,10Z,13Z,16Z)-Docosapentaenoyl-CoA; (11Z,14Z,17Z)-Icosatrienoyl-CoA; (11Z,14Z)-Icosadienoyl-CoA; (7Z,10Z,13Z,16Z,19Z)-Docosapentaenoic acid; Icosatrienoic acid; Icosadienoic acid; Icosenoic acid; Adrenic acid; Docosanoyl-CoA; Tetracosanoyl-CoA; Icosenoyl-CoA; Docosenoyl-CoA; Tetracosenoyl-CoA; (13Z,16Z)-Docosadienoic acid; (13Z,16Z)-Docosadienoyl-CoA; Ximenoyl-CoA; Palmitoleoyl-CoA; Cerotoyl-CoA; Montanoyl-CoA; (6Z,9Z)-Octadecadienoyl-CoA; (8Z,11Z)-Icosadienoyl-CoA; (5Z,8Z,11Z)-Icosatrienoyl-CoA; (7Z,10Z,13Z)-Docosatrienoyl-CoA; Sapienoyl-CoA; cis-Vaccenoyl-CoA; Paullinoyl-CoA; (11Z,14Z,17Z,20Z,23Z)-Hexacosapentaenoyl-CoA; (13Z,16Z,19Z,22Z,25Z)-Octacosapentaenoyl-CoA; (8Z,11Z,14Z,17Z,20Z,23Z)-Hexacosahexaenoyl-CoA; (10Z,13Z,16Z,19Z,22Z,25Z)-Octacosahexaenoyl-CoA; (11Z,14Z,17Z,20Z)-Hexacosatetraenoyl-CoA; (13Z,16Z,19Z,22Z)-Octacosatetraenoyl-CoA; (8Z,11Z,14Z,17Z,20Z)-Hexacosapentaenoyl-CoA; (10Z,13Z,16Z,19Z,22Z)-Octacosapentaenoyl-CoA; (6Z,9Z)-Hexadecadienoyl-CoA
